indole-3-acetate activation I

Organism: Panicum hallii
Source: PhalliiCyc enzyme list, placed on PMN pathways by enzyme name (computationally predicted pathway/genome database)

Steps:
1. indole-3-acetyl-L-leucine + H2O => (indol-3-yl)acetate + L-leucine (EC 3.5.1; RXN-2982)
   enzyme: indole-3-acetyl-L-leucine hydrolase, encoded by Pahal.2G075800, Pahal.2G076000, Pahal.2G076100, Pahal.2G076200, Pahal.9G019100, Pahal.9G019200, Pahal.2G075700
2. indole-3-acetyl-L-alanine + H2O => (indol-3-yl)acetate + L-alanine (EC 3.5.1; RXN-2981)
   enzyme: indole-3-acetyl-L-alanine hydrolase, encoded by Pahal.8G038333, Pahal.4G034100

Genes (9): Pahal.2G075800, Pahal.2G076000, Pahal.2G076100, Pahal.2G076200, Pahal.9G019100, Pahal.9G019200, Pahal.2G075700, Pahal.8G038333, Pahal.4G034100

Identifier: PWY-1822
Synonyms: IAA biosynthesis from amide-conjugates; IAA biosynthesis from conjugates; IAA deconjugation; indole-3-acetic acid biosynthesis from conjugates; indole-3-acetic acid biosynthesis from amide-conjugates; IAA activation I
Pathway class: Metabolite Activation
Evidence in the reference record: experimental
References: PMID 7792599, 10072397

Summary (from the reference record of this pathway):
In addition to de novo synthesis, IAA could be released from its conjugates. In Arabidopsis, the naturally occurring IAA amide conjugates, IAA-leu and IAA-ala have been reported hydrolyzed to release free IAA.
